Organism: Pseudogemmobacter humi. Proteins placed by automatic annotation (unreviewed entries).

Member: enoyl-[acyl-carrier-protein] reductase (NADH) (EC 1.3.1.9). Genes: fabI_1 (XINFAN_02934, A0A3P5XAJ5), fabI_2 (XINFAN_03488, A0A3P5XV39)
  a 2,3-saturated acyl-[ACP] + NAD(+) = a (2E)-enoyl-[ACP] + NADH + H(+) [RHEA:10240]
Member: beta-ketoacyl-[acyl-carrier-protein] synthase III (EC 2.3.1.180). Genes: fabH (XINFAN_02950, A0A3P5XAA5)
  malonyl-[ACP] + acetyl-CoA + H(+) = 3-oxobutanoyl-[ACP] + CO2 + CoA [RHEA:12080]
Member: 3-hydroxyacyl-[acyl-carrier-protein] dehydratase (EC 4.2.1.59). Genes: fabA (XINFAN_02932, A0A3P5XMM4)
  a (3R)-hydroxyacyl-[ACP] = a (2E)-enoyl-[ACP] + H2O [RHEA:13097]
Member: 3-oxoacyl-[acyl-carrier-protein] reductase (EC 1.1.1.100). Genes: fabG_8 (XINFAN_03151, A0A3P5XAX1)
  a (3R)-hydroxyacyl-[ACP] + NADP(+) = a 3-oxoacyl-[ACP] + NADPH + H(+) [RHEA:17397]
Member: beta-ketoacyl-[acyl-carrier-protein] synthase I (EC 2.3.1.41); beta-ketoacyl-[acyl-carrier-protein] synthase II (EC 2.3.1.179). Genes: fabF_1 (XINFAN_03149, A0A3P5XM29)
  a fatty acyl-[ACP] + malonyl-[ACP] + H(+) = a 3-oxoacyl-[ACP] + holo-[ACP] + CO2 [RHEA:22836]
  (9Z)-hexadecenoyl-[ACP] + malonyl-[ACP] + H(+) = 3-oxo-(11Z)-octadecenoyl-[ACP] + holo-[ACP] + CO2 [RHEA:55040]
Other members. Genes: acpP_1 (XINFAN_03150, A0A3P5XAX8), accB (XINFAN_03277, A0A3P5XBI5)

Pathway: fatty acid biosynthesis (lipid metabolism) in Pseudogemmobacter humi.
